A KEGG organism pathway
Organism: Cinclus cinclus (white-throated dipper) (Eukaryotes > Animals > Birds > Passeriformes)
Projected from a reference pathway through KEGG orthologs, so not all of it need apply to this organism.
Only part of this genome's gene assignments is listed here.

Interactions and regulation (reference wiring, genes placed by orthology)
PEX1 is linked to PEX6 (relation type not given).
PEX6 is linked to PEX26 (relation type not given).
PEX7 is linked to PEX5/PEX5L (relation type not given).
PEX5/PEX5L is linked to PEX14 (relation type not given).
PEX13 is linked to PEX14 (relation type not given).

Genes
IDH1 (134047265): (RefSeq) isocitrate dehydrogenase [NADP] cytoplasmic [K00031; EC 1.1.1.42]
IDH2 (134049133): (RefSeq) isocitrate dehydrogenase [NADP], mitochondrial [K00031; EC 1.1.1.42]
XDH (134042205): (RefSeq) xanthine dehydrogenase/oxidase [K00106; EC 1.17.1.4, 1.17.3.2]
ACOX3 (134044235): (RefSeq) peroxisomal acyl-coenzyme A oxidase 3 isoform X1 [K00232; EC 1.3.3.6]
ACOX1 (134051908): (RefSeq) peroxisomal acyl-coenzyme A oxidase 1 [K00232; EC 1.3.3.6]
DDO (134041769): (RefSeq) D-aspartate oxidase [K00272; EC 1.4.3.1]
DAO (134051022): (RefSeq) D-amino-acid oxidase [K00273; EC 1.4.3.3]
PIPOX (134052622): (RefSeq) peroxisomal sarcosine oxidase [K00306; EC 1.5.3.1, 1.5.3.7]
PAOX (134046093): (RefSeq) peroxisomal N(1)-acetyl-spermine/spermidine oxidase [K00308; EC 1.5.3.13]
PHYH (134042918): (RefSeq) phytanoyl-CoA dioxygenase, peroxisomal [K00477; EC 1.14.11.18]
CRAT (134051852): (RefSeq) carnitine O-acetyltransferase isoform X1 [K00624; EC 2.3.1.7]
GNPAT (134042595): (RefSeq) dihydroxyacetone phosphate acyltransferase [K00649; EC 2.3.1.42]
134045024: LOW QUALITY PROTEIN: acyl-coenzyme A amino acid N-acyltransferase 2-like [K00659; EC 2.3.1.65, 3.1.2.27, 3.1.2.2]
AGPS (134047477): (RefSeq) alkyldihydroxyacetonephosphate synthase, peroxisomal isoform X1 [K00803; EC 2.5.1.26]
AGXT (134047748): (RefSeq) alanine--glyoxylate aminotransferase [K00830; EC 2.6.1.44, 2.6.1.45, 2.6.1.51]
MVK (134050987): (RefSeq) mevalonate kinase [K00869; EC 2.7.1.36]
MLYCD (134048303): (RefSeq) malonyl-CoA decarboxylase, mitochondrial [K01578; EC 4.1.1.9]
HMGCLL1 (134041667): (RefSeq) 3-hydroxymethyl-3-methylglutaryl-CoA lyase, cytoplasmic [K01640; EC 4.1.3.4]
HMGCL (134053886): (RefSeq) hydroxymethylglutaryl-CoA lyase, mitochondrial isoform X1 [K01640; EC 4.1.3.4]
AMACR (134056781): (RefSeq) alpha-methylacyl-CoA racemase [K01796; EC 5.1.99.4]
ACSL1 (134044371): (RefSeq) long-chain-fatty-acid--CoA ligase 1 isoform X1 [K01897; EC 6.2.1.3]
ACSL5 (134045897): (RefSeq) long-chain-fatty-acid--CoA ligase 5 isoform X1 [K01897; EC 6.2.1.3]
ACSL3 (134047752): (RefSeq) fatty acid CoA ligase Acsl3 [K01897; EC 6.2.1.3]
ACSL6 (134049542): (RefSeq) long-chain-fatty-acid--CoA ligase 6 isoform X1 [K01897; EC 6.2.1.3]
ACSL4 (134050256): (RefSeq) long-chain-fatty-acid--CoA ligase 4 isoform X1 [K01897; EC 6.2.1.3]
NUDT13 (134046151): (RefSeq) LOW QUALITY PROTEIN: NAD(P)H pyrophosphatase NUDT13, mitochondrial [K03426; EC 3.6.1.22]
NUDT12 (134056687): (RefSeq) NAD-capped RNA hydrolase NUDT12 isoform X1 [K03426; EC 3.6.1.22]
CAT (134044909): (RefSeq) catalase [K03781; EC 1.11.1.6]
SOD2 (134041842): (RefSeq) superoxide dismutase [Mn], mitochondrial [K04564; EC 1.15.1.1]
SOD1 (134058174): (RefSeq) superoxide dismutase [Cu-Zn] [K04565; EC 1.15.1.1]
ABCD2 (134043393): (RefSeq) ATP-binding cassette sub-family D member 2 isoform X1 [K05676; EC 7.6.2.4]
ABCD3 (134046828): (RefSeq) ATP-binding cassette sub-family D member 3 isoform X1 [K05677; EC 7.6.2.4]
ABCD4 (134045058): (RefSeq) lysosomal cobalamin transporter ABCD4 [K05678; EC 7.6.2.8]
CROT (134052954): (RefSeq) peroxisomal carnitine O-octanoyltransferase isoform X1 [K05940; EC 2.3.1.137]
PEX2 (134049841): (RefSeq) peroxisome biogenesis factor 2 [K06664; EC 2.3.2.27, 2.3.2.36]
ACAA1 (134051911): (RefSeq) 3-ketoacyl-CoA thiolase, peroxisomal isoform X1 [K07513; EC 2.3.1.16]
EHHADH (134047852): (RefSeq) peroxisomal bifunctional enzyme [K07514; EC 4.2.1.17, 1.1.1.35, 5.3.3.8]
PECR (134047089): (RefSeq) peroxisomal trans-2-enoyl-CoA reductase [K07753; EC 1.3.1.38]
EPHX2 (134042363): (RefSeq) bifunctional epoxide hydrolase 2 [K08726; EC 3.3.2.10, 3.1.3.76]
SLC27A5 (134056038): (RefSeq) long-chain fatty acid transport protein 5 isoform X1 [K08746; EC 6.2.1.-, 6.2.1.3]
SCP2 (134046747): (RefSeq) sterol carrier protein 2 isoform X1 [K08764; EC 2.3.1.176]
ACOX2 (134048732): (RefSeq) peroxisomal acyl-coenzyme A oxidase 2 [K10214; EC 1.17.99.3]
DHRS1 (134055924): dehydrogenase/reductase SDR family member 4 [K11147; EC 1.1.-.-]
HAO1 (134042757): (RefSeq) 2-Hydroxyacid oxidase 1 isoform X1 [K11517; EC 1.1.3.15]
HAO2 (134056397): (RefSeq) 2-Hydroxyacid oxidase 2 isoform X1 [K11517; EC 1.1.3.15]
ACOT8 (134051320): (RefSeq) acyl-coenzyme A thioesterase 8 [K11992; EC 3.1.2.27]
HACL1 (134045937): (RefSeq) 2-hydroxyacyl-CoA lyase 1 isoform X1 [K12261; EC 4.1.2.63]
HSD17B4 (134056476): (RefSeq) peroxisomal multifunctional enzyme type 2 [K12405; EC 1.1.1.-, 4.2.1.107, 4.2.1.119]
ECH1 (134055997): (RefSeq) delta(3,5)-Delta(2,4)-dienoyl-CoA isomerase, mitochondrial [K12663; EC 5.3.3.21]
DECR2 (134050505): (RefSeq) peroxisomal 2,4-dienoyl-CoA reductase [(3E)-enoyl-CoA-producing] [K13237; EC 1.3.1.124]
ECI2 (134047817): (RefSeq) enoyl-CoA delta isomerase 2 [K13239; EC 5.3.3.8]
NOS2 (134052428): (RefSeq) nitric oxide synthase, inducible [K13241; EC 1.14.13.39]
PMVK (134055299): (RefSeq) phosphomevalonate kinase isoform X1 [K13273; EC 2.7.4.2]
PRDX1 (134046919): (RefSeq) peroxiredoxin-1 [K13279; EC 1.11.1.24]
GSTK1 (134041125): (RefSeq) glutathione S-transferase kappa 1 isoform X1 [K13299; EC 2.5.1.18]
PEX16 (134044765): peroxin-16 [K13335]
PEX3 (134041864): peroxin-3 [K13336]
PEX19 (134055074): peroxin-19 [K13337]
PEX1 (134053028): peroxin-1 [K13338; EC 3.6.4.-]
PEX6 (134042312): peroxin-6 [K13339; EC 3.6.4.-]
PEX26 (134043021): peroxin-26 [K13340]
PEX7 (134041881): peroxin-7 [K13341]
PEX5 (134041111): peroxin-5 [K13342]
PEX5L (134047614): peroxin-5 [K13342]
PEX14 (134052902): peroxin-14 [K13343]
PEX13 (134042755): peroxin-13 [K13344]
PEX12 (134052508): peroxin-12 [K13345]
PEX10 (134052885): (RefSeq) peroxisome biogenesis factor 10 isoform X1 [K13346; EC 2.3.2.27]
MPV17 (134041519): protein Mpv17 [K13348]
MPV17L2 (134054312): protein Mpv17 [K13348]
PXMP4 (134051498): peroxisomal membrane protein 4 [K13350]
PEX11A (134049185): peroxin-11A [K13351]
PEX11B (134055190): peroxin-11B [K13352]
PEX11G (134054384): peroxin-11C [K13353]
SLC25A17 (134043223): solute carrier family 25 (peroxisomal adenine nucleotide transporter), member 17 [K13354]
NUDT19 (134048531): (RefSeq) acyl-coenzyme A diphosphatase NUDT19 [K13355; EC 3.6.1.77]
FAR2 (134042951): (RefSeq) fatty acyl-CoA reductase 2 [K13356; EC 1.2.1.84]
FAR1 (134044961): (RefSeq) fatty acyl-CoA reductase 1 [K13356; EC 1.2.1.84]
134048148: uncharacterized protein LOC134048148 [K17879; EC 3.6.1.77]
134048168: uncharacterized protein LOC134048168 [K17879; EC 3.6.1.77]
NUDT7 (134048416): (RefSeq) peroxisomal coenzyme A diphosphatase NUDT7 [K17879; EC 3.6.1.77]

The pathway described above: Peroxisome - Cinclus cinclus (white-throated dipper)
KEGG pathway ccic04146
Class: Cellular Processes > Transport and catabolism

Peroxisomes are essential organelles that play a key role in redox signalling and lipid homeostasis. They contribute to many crucial metabolic processes such as fatty acid oxidation, biosynthesis of ether lipids and free radical detoxification. The biogenesis of peroxisomes starts with the early peroxins PEX3, PEX16 and PEX19 and proceeds via several steps. The import of membrane proteins into peroxisomes needs PEX19 for recognition, targeting and insertion via docking at PEX3. Matrix proteins in the cytosol are recognized by peroxisomal targeting signals (PTS) and transported to the docking complex at the peroxisomal membrane. Peroxisomes' deficiencies lead to severe and often fatal inherited peroxisomal disorders (PD). PDs are usually classified in two groups. The first group is disorders of peroxisome biogenesis which include Zellweger syndrome, and the second group is single peroxisomal enzyme deficiencies.
